Tetrahydrobiopterin metabolism in Staphylococcus simulans ACS 120 V Sch1
Subsystem of AGORA2 Staphylococcus simulans ACS 120 V Sch1, a genome-scale metabolic model of Staphylococcus simulans ACS 120 V Sch1, version 2.01. It holds 3 reactions and 3 genes.

1. 6, 7-Dihydropteridine Reductase, EC 1.5.1.34
   6,7-dihydrobiopterin + H+ + NADH -> NAD+ + 5,6,7,8-tetrahydrobiopterin  (cytosol)
   Genes: g.28050.CDS.113 or g.28050.CDS.762

2. GTP Cyclohydrolase I, EC 3.5.4.16
   GTP + H2O -> 7,8-dihydroneopterin 3-triphosphate(4-) + Formate + H+  (cytosol)
   Genes: 883166.5.1832_2.peg

3. NADPH:6, 7-Dihydropteridine Oxidoreductase Ec:1.5.1.34
   6,7-dihydrobiopterin + H+ + NADPH -> NADP+ + 5,6,7,8-tetrahydrobiopterin  (cytosol)
   Genes: g.28050.CDS.113 or g.28050.CDS.762